Organism: Mus musculus (translated from human by orthology)

Regulation collected from pathway and interaction resources:
- Myc (Myc proto-oncogene protein) inhibits [this gene product] [SPIKE; PMID 17093053]
- Foxp3 (Forkhead box protein P3) regulates transcription of [this gene product] [HTRIdb; PMID 20554955]

Target: Mgat4a
Identifier: Q812G0
Protein name: Alpha-1,3-mannosyl-glycoprotein 4-beta-N-acetylglucosaminyltransferase A